# Rprd1b
Organism: Mus musculus (translated from human by orthology)
Identifier: A0A0R4J195

Regulation collected from pathway and interaction resources:
Aurkb (Aurora kinase B) activates Rprd1b [PhosphoSite, SIGNOR; PMID 30518842]
Signalling regulators without a cited paper, each acts on Rprd1b: Mtor [HPRD, PhosphoSite, iPTMnet, phosphoELM]
Ar (Androgen receptor) regulates transcription of Rprd1b [HTRIdb; PMID 20610535]
Binding partners, no direction known: Rpap2 [DIP, HINT, IntAct; PMID 24997600, 33961781]; Rprd1a [DIP, HINT, HuRI, IntAct; PMID 24997600, 33961781]; Rprd1b [DIP, HINT, HuRI, IntAct; PMID 24997600, 32296183]; Tubgcp4 [HPRD, SPIKE; PMID 16189514]